Organism: Mus musculus (translated from human by orthology)
Evidence: text mining, prediction, high-throughput screens or automatic expansion of pathway diagrams; not curated as such by hand

Text-mined or predicted regulation:
1. Gsk3b (Glycogen synthase kinase-3 beta) acts on [this gene product] [NetworKIN; PMID 17570479]
2. Mapk8 acts on [this gene product] [NetworKIN; PMID 17570479]
3. E2f4 (Transcription factor E2F4) regulates transcription of [this gene product] [ENCODE-proximal, HTRIdb, PAZAR, DoRothEA confidence D; PMID 17531812]
4. Transcription factors without a cited paper, each regulates transcription of [this gene product]: Cebpa, Ctcf, Egr1, Ets1, Foxa1, Foxp1, Gata2, Gata3, Hnf4a, Prdm14, Stat1, Tfap2c, Tp53 [PAZAR, DoRothEA confidence D]; Hoxa9 [ReMap, DoRothEA confidence D]
5. Phosphorylation at Ser99 by Gsk3b [KEA; PMID 17570479]
6. Phosphorylation at Ser485 by Mapk8 [KEA; PMID 17570479]

Target: Rad18
Identifier: Q9QXK2
Protein name: E3 ubiquitin-protein ligase RAD18